Drug metabolism - other enzymes in Dietzia massiliensis
Subsystem of 2697499.4 (emmamglass/ProbioticsAndWomensHealth), a genome-scale metabolic model of Dietzia massiliensis. It holds 9 reactions and 10 genes.
The model file names no subsystems; reactions are grouped by the subsystem or pathway that their identifiers have in BiGG, VMH, KEGG or MetaCyc, so a group may be only a fragment of its pathway.
The model names genes by KEGG entries, such as dlu:A6035_04710. These are probably homologs, not this organism's own genes.

reaction | equation | compartment | EC | gene rule | PMID
rxn11750_c: 5'-deoxy-5-fluorouridine:phosphate deoxy-alpha-D-ribosyltransferase | 5-FU + 5-Deoxyribose-1-phosphate -> Doxifluridine + Phosphate | cytosol | 2.4.2.4 | dlu:A6035_04710 | -
rxn11749_c: 5'-deoxy-5-fluorocytidine aminohydrolase | 5'-Deoxy-5-fluorocytidine + H2O + H+ <-> Doxifluridine + NH3 | cytosol | 3.5.4.5 | dlu:A6035_04705 | -
rxn11758_c: 5-fluorodeoxyuridine:phosphate deoxy-alpha-D-ribosyltransferase | deoxyribose-1-phosphate + 5-FU -> Floxuridine + Phosphate | cytosol | 2.4.2.4 | dlu:A6035_04710 | -
rxn11766_c: 6-Methylthiopurine 5'-Monophosphate Ribonucleotide:Diphosphate Phospho-D-Ribosyltransferase | 6-Methylmercaptopurine + PRPP <-> 6-Methylthioinosine-5'-monophosphate + PPi + H+ | cytosol | 2.4.2.8 | dlu:A6035_03010 | -
rxn11765_c: 6-Thioinosine 5'-Monophosphate:Diphosphate Phospho-D-Ribosyltransferase | Mercaptopurine + PRPP <-> 6-Thioinosine 5'-monophosphate + PPi + H+ | cytosol | 2.4.2.8 | dlu:A6035_03010 | -
rxn11768_c: 6-thioinosine 5'-monophosphate:NAD+ oxidoreductase | 6-Thioinosine 5'-monophosphate + H2O + NAD <-> 6-Thioxanthine 5'-monophosphate + NADH + H+ | cytosol | 1.1.1.205 | dit:C3V38_10240 or halp:DOS48_04445 or cag:Cagg_3391 or tez:BKM78_04180 or dlu:A6035_04440 | -
rxn11772_c: 6-Thioxanthine 5'-Monophosphate:L-Glutamine Amido-Ligase (Amp-Forming) | H2O + ATP + L-Glutamine + 6-Thioxanthine 5'-monophosphate <-> 6-Thioguanosine monophosphate + PPi + AMP + L-Glutamate + 3 H+ | cytosol | 6.3.5.2 | dpc:A6048_04210 | -
rxn11773_c: 6-Thioguanosine Monophosphate:Diphosphate Phospho-D-Ribosyltransferase | Thioguanine + PRPP <-> 6-Thioguanosine monophosphate + PPi + H+ | cytosol | 2.4.2.8 | dlu:A6035_03010 | -
rxn11760_c: ATP:5-fluorouridine 5'-phosphotransferase | 5-Fluorouridine + ATP <-> 5-Fluorouridine monophosphate + ADP + H+ | cytosol | 2.7.1.48 | dva:DAD186_15460 | -